AGORA2 Acinetobacter baumannii AB31: CoA synthesis
Organism: Acinetobacter baumannii AB31
10 reactions and 7 genes.

1. acyl-carrier protein synthase, EC 2.7.8.7
   apoprotein + CoA → acyl carrier protein + H+ + adenosine 3,5-bismonophosphate(4-)  (cytosol)

2. 3-methyl-2-oxobutanoate hydroxymethyltransferase, EC 2.1.2.11
   3-methyl-2-oxobutanoate + H2O + 5,10-Methylenetetrahydrofolate → 2-Dehydropantoate + 5,6,7,8-Tetrahydrofolate  (cytosol)
   Genes: Acinetobacter_baumannii_AB31__.RAST.CDS.2988

3. 2 dehydropantoate 2 reductase, EC 1.1.1.169
   2-Dehydropantoate + H+ + NADPH ⇌ NADP+ + (R)-Pantoate  (cytosol)
   Genes: Acinetobacter_baumannii_AB31__.RAST.CDS.2950

4. pantothenate synthase, EC 6.3.2.1
   beta-alanine + ATP + (R)-Pantoate → AMP + H+ + (R)-Pantothenate + Diphosphate  (cytosol)
   Genes: Acinetobacter_baumannii_AB31__.RAST.CDS.2989

5. Pantothenate Kinase, EC 2.7.1.33
   ATP + (R)-Pantothenate → D-4-Phosphopantothenate + ADP + H+  (cytosol)
   Genes: Acinetobacter_baumannii_AB31__.RAST.CDS.1022

6. Phosphopantothenate-Cysteine Ligase, EC 6.3.2.-, 6.3.2.5
   D-4-Phosphopantothenate + ATP + L-cysteine → N-((R)-4-Phosphopantothenoyl)-L-cysteine + AMP + H+ + Diphosphate  (cytosol)
   Genes: Acinetobacter_baumannii_AB31__.RAST.CDS.2421

7. Phosphopantothenoylcysteine Decarboxylase, EC 4.1.1.36
   N-((R)-4-Phosphopantothenoyl)-L-cysteine + H+ → CO2 + Pantetheine 4-phosphate  (cytosol)
   Genes: Acinetobacter_baumannii_AB31__.RAST.CDS.2421 and Acinetobacter_baumannii_AB31__.RAST.CDS.2421

8. Phosphopantetheine Adenylyltransferase (Ec 2.7.7.3)
   ATP + H+ + Pantetheine 4-phosphate → Dephospho-CoA + Diphosphate  (cytosol)
   Genes: Acinetobacter_baumannii_AB31__.RAST.CDS.1068

9. Dephospho Coenzyme A Kinase, EC 2.7.1.24
   ATP + Dephospho-CoA → ADP + CoA + H+  (cytosol)
   Genes: Acinetobacter_baumannii_AB31__.RAST.CDS.2754

10. (R)-4-Phosphopantothenate:L-Cysteine Ligase Ec:6.3.2.5
   D-4-Phosphopantothenate + CTP + L-cysteine → N-((R)-4-Phosphopantothenoyl)-L-cysteine + CMP + H+ + Diphosphate  (cytosol)
   Genes: Acinetobacter_baumannii_AB31__.RAST.CDS.2421